MapMan bin: Solute transport > carrier-mediated transport > MOP superfamily > MATE family > metabolite transporter (DTX)
Species: Cucumis sativus L.
Database: MapMan bin assignment (PLAZA 5.0)
Identifier: 24.2.4.1.1
Parent bin: Solute transport > carrier-mediated transport > MOP superfamily > MATE family

Genes assigned to this bin (38):
CsaV3_7G003610, CsaV3_5G003620, CsaV3_3G016800, CsaV3_3G019480, CsaV3_2G008060, CsaV3_2G030540, CsaV3_5G031190, CsaV3_5G034800, CsaV3_2G029970, CsaV3_1G001030, CsaV3_5G040020, CsaV3_1G007750, CsaV3_2G001830, CsaV3_7G003630, CsaV3_1G004190, CsaV3_6G000680, CsaV3_5G034790, CsaV3_1G011510, CsaV3_6G023870, CsaV3_7G024260, CsaV3_6G045180, CsaV3_1G004170, CsaV3_1G004180, CsaV3_3G019490, CsaV3_4G033600,
CsaV3_1G001050, CsaV3_5G034780, CsaV3_5G003220, CsaV3_6G045170, CsaV3_7G003650, CsaV3_1G039850, CsaV3_5G001150, CsaV3_4G009120, CsaV3_3G033180, CsaV3_1G001040, CsaV3_7G003640, CsaV3_2G008050, CsaV3_7G003620
